Carbohydrates and related molecules in Corynebacterium freiburgense DSM 45254
Subsystem of EMBL GEMs Corynebacterium freiburgense DSM 45254, a genome-scale metabolic model of Corynebacterium freiburgense DSM 45254. It holds 4 reactions and 1 gene.
The model file names no subsystems; reactions are grouped by the subsystem or pathway that their identifiers have in BiGG, VMH, KEGG or MetaCyc, so a group may be only a fragment of its pathway.

1. Beta glucosidase  cellobiose, EC 3.2.1.21, 3.2.1.74
   H2O + Cellobiose => 2 D-Glucose  (extracellular space)
   Genes: WP_035112605.1

2. Beta glucosidase  methyl alpha D glucoside, EC 3.2.1.21
   H2O + Alpha Methyl D glucoside => D-Glucose + Methanol  (extracellular space)
   Genes: WP_035112605.1

3. Beta glucosidase, EC 3.2.1.21
   H2O + Beta Methylglucoside => D-Glucose + Methanol  (extracellular space)
   Genes: WP_035112605.1

4. Gluconokinase, EC 2.7.1.12
   ATP + D Gluconate => 6-Phospho-D-gluconate + ADP + H+  (cytosol)